D-gluconate degradation in Chauna torquata

Class: Carbohydrate acid metabolism. Proteins placed by automatic annotation (unreviewed entries).

Member: gluconokinase (EC 2.7.1.12). Genes: Idnk (CHATOR_R06934, A0A7L0JIJ4)
  D-gluconate + ATP = 6-phospho-D-gluconate + ADP + H(+) [RHEA:19433]
